A KEGG organism pathway
Organism: Candidatus Beckwithbacteria bacterium GW2011_GWC1_49_16 (Prokaryotes > Bacteria > Bacteria incertae sedis > Bacteria candidate phyla)
Genes are placed on KEGG's reference pathway by orthology. The organism may not use every step.

[Reaction sequence 1]
(1) UMP <=> UDP. ATP + UMP <=> ADP + UDP (R00158, EC 2.7.4.22). Catalysed by uridylate kinase: UY43_C0001G0182.
(2) UDP <=> UTP. ATP + UDP <=> ADP + UTP (R00156, EC 2.7.4.6). Catalysed by nucleoside-diphosphate kinase: UY43_C0001G0248.
(3) UTP => CTP. ATP + UTP + Ammonia <=> ADP + Orthophosphate + CTP (R00571, EC 6.3.4.2). Catalysed by CTP synthase: pyrG (UY43_C0001G0559). Alternatively: ATP + UTP + L-Glutamine + H2O <=> ADP + Orthophosphate + CTP + L-Glutamate (R00573, EC 6.3.4.2). Catalysed by CTP synthase: pyrG.
(4) CTP <=> CDP. ATP + CDP <=> ADP + CTP (R00570, EC 2.7.4.6). Catalysed by nucleoside-diphosphate kinase: UY43_C0001G0248.

[Reaction sequence 2 (genes listed for only part of it)]
(1) UDP => dUDP. Reaction R02018. No gene is listed for this step.
(2) dUDP <=> dUTP. ATP + dUDP <=> ADP + dUTP (R02331, EC 2.7.4.6). Catalysed by nucleoside-diphosphate kinase: UY43_C0001G0248.
(3) dUTP => dUMP. Reaction R02100. No gene is listed for this step.
(4) dUMP => dTMP. dUMP + 5,10-Methylenetetrahydrofolate <=> Dihydrofolate + dTMP (R02101, EC 2.1.1.45). Catalysed by thymidylate synthase: thyA (UY43_C0001G0484).
(5) dTMP => dTDP. ATP + dTMP <=> ADP + dTDP (R02094, EC 2.7.4.9). Catalysed by dTMP kinase: UY43_C0001G0337.
(6) dTDP <=> dTTP. ATP + dTDP <=> ADP + dTTP (R02093, EC 2.7.4.6). Catalysed by nucleoside-diphosphate kinase: UY43_C0001G0248.

[Reaction sequence 3 (genes listed for only part of it)]
(1) L-Glutamine => Carbamoyl phosphate. Reaction R00575. No gene is listed for this step.
(2) Carbamoyl phosphate => N-Carbamoyl-L-aspartate. Reaction R01397. No gene is listed for this step.
(3) N-Carbamoyl-L-aspartate <=> (S)-Dihydroorotate. Reaction R01993. No gene is listed for this step.
(4) (S)-Dihydroorotate <=> Orotate. (S)-Dihydroorotate + NAD+ <=> Orotate + H+ + NADH (R01869, EC 1.3.1.14). Catalysed by dihydroorotate dehydrogenase (NAD+) catalytic subunit: UY43_C0001G0340.
(5) Orotate + 5-Phospho-alpha-D-ribose 1-diphosphate <=> Orotidine 5'-phosphate. Orotidine 5'-phosphate + Diphosphate <=> Orotate + 5-Phospho-alpha-D-ribose 1-diphosphate (R01870, EC 2.4.2.10). Catalysed by orotate phosphoribosyltransferase: UY43_C0001G0341.
(6) Orotidine 5'-phosphate => UMP. Orotidine 5'-phosphate <=> UMP + CO2 (R00965, EC 4.1.1.23). Catalysed by orotidine-5'-phosphate decarboxylase: UY43_C0001G0344.

[Further reactions]
* Uridine => UMP. ATP + Uridine <=> ADP + UMP (R00964, EC 2.7.1.48). Catalysed by uridine kinase: UY43_C0001G0593.
* Uridine => UMP. UTP + Uridine <=> UDP + UMP (R00967). Catalysed by uridine kinase: UY43_C0001G0593.
* Uridine => UMP. GTP + Uridine <=> GDP + UMP (R00968, EC 2.7.1.48). Catalysed by uridine kinase: UY43_C0001G0593.
* Uridine => UMP. ITP + Uridine <=> IDP + UMP (R00970). Catalysed by uridine kinase: UY43_C0001G0593.
* Uridine => UMP. dGTP + Uridine <=> dGDP + UMP (R01880). Catalysed by uridine kinase: UY43_C0001G0593.
* Uridine => UMP. dTTP + Uridine <=> dTDP + UMP (R02097). Catalysed by uridine kinase: UY43_C0001G0593.
* Uridine => UMP. dCTP + Uridine <=> dCDP + UMP (R02327). Catalysed by uridine kinase: UY43_C0001G0593.
* Uridine => UMP. dUTP + Uridine <=> dUDP + UMP (R02332). Catalysed by uridine kinase: UY43_C0001G0593.
* dUMP => dUDP. ATP + dUMP <=> ADP + dUDP (R02098, EC 2.7.4.9). Catalysed by dTMP kinase: UY43_C0001G0337.
* dTTP => dTMP. dTTP + H2O <=> dTMP + Diphosphate (R11323, EC 3.6.1.-). Catalysed by nucleoside triphosphate pyrophosphatase: UY43_C0001G0106.
* UTP => UMP. UTP + H2O <=> UMP + Diphosphate (R00662, EC 3.6.1.-). Catalysed by nucleoside triphosphate pyrophosphatase: UY43_C0001G0106.
* CTP => CMP. CTP + H2O <=> CMP + Diphosphate (R00515, EC 3.6.1.-). Catalysed by nucleoside triphosphate pyrophosphatase: UY43_C0001G0106.
* Cytosine => Uracil. Cytosine + H2O <=> Uracil + Ammonia (R00974, EC 3.5.4.1). Catalysed by cytosine/creatinine deaminase: codA (UY43_C0001G0339).
* Cytidine => CMP. ATP + Cytidine <=> ADP + CMP (R00513, EC 2.7.1.48). Catalysed by uridine kinase: UY43_C0001G0593.
* Cytidine => CMP. UTP + Cytidine <=> UDP + CMP (R00516). Catalysed by uridine kinase: UY43_C0001G0593.
* CMP <=> CDP. ATP + CMP <=> ADP + CDP (R00512, EC 2.7.4.25). Catalysed by CMP/dCMP kinase: UY43_C0001G0100.
* dCDP <=> dCTP. ATP + dCDP <=> ADP + dCTP (R02326, EC 2.7.4.6). Catalysed by nucleoside-diphosphate kinase: UY43_C0001G0248.
* dCMP <=> dCDP. ATP + dCMP <=> ADP + dCDP (R01665, EC 2.7.4.25). Catalysed by CMP/dCMP kinase: UY43_C0001G0100.
* 2'-Deoxy-5-hydroxymethylcytidine-5'-diphosphate => 2'-Deoxy-5-hydroxymethylcytidine-5'-triphosphate. 2'-Deoxy-5-hydroxymethylcytidine-5'-diphosphate + ATP <=> 2'-Deoxy-5-hydroxymethylcytidine-5'-triphosphate + ADP (R00139, EC 2.7.4.6). Catalysed by nucleoside-diphosphate kinase: UY43_C0001G0248.
* dCTP => dUTP. dCTP + H2O <=> dUTP + Ammonia (R02325, EC 3.5.4.13). Catalysed by dCTP deaminase: UY43_C0001G0158.
* Cytidine => CMP. GTP + Cytidine <=> GDP + CMP (R00517, EC 2.7.1.48). Catalysed by uridine kinase: UY43_C0001G0593.
* Cytidine => CMP. dATP + Cytidine <=> dADP + CMP (R01548). Catalysed by uridine kinase: UY43_C0001G0593.
* Cytidine => CMP. dGTP + Cytidine <=> dGDP + CMP (R02091). Catalysed by uridine kinase: UY43_C0001G0593.
* Cytidine => CMP. dCTP + Cytidine <=> dCDP + CMP (R02371). Catalysed by uridine kinase: UY43_C0001G0593.
* Cytidine => CMP. dUTP + Cytidine <=> dUDP + CMP (R02372). Catalysed by uridine kinase: UY43_C0001G0593.
* 5-Methylcytosine => Thymine. 5-Methylcytosine + H2O <=> Thymine + Ammonia (R01411, EC 3.5.4.1). Catalysed by cytosine/creatinine deaminase: codA.

This pathway is Pyrimidine metabolism - Candidatus Beckwithbacteria bacterium GW2011_GWC1_49_16.
KEGG pathway mib00240
Class: Metabolism > Nucleotide metabolism

[Modules complete in this genome]
* Pyrimidine ribonucleotide biosynthesis, UMP => UDP/UTP,CDP/CTP (M00052)
